Carbohydrate-active enzymes of one genome, by CAZy family (locus or protein name [GenBank protein]).
Glycoside Hydrolases (GH) in 25 proteins; GlycosylTransferases (GT) in 29 proteins; Carbohydrate Esterases (CE) in 1 proteins; Carbohydrate-Binding Modules (CBM) in 4 proteins

GH1
  ACMFNG_07295 (fragment) [XTU89190.1]
  ACMFNG_08920 (BgaS) [XTU89488.1]
  ACMFNG_08850 (BgaS) [XTU89477.1]
  ACMFNG_05300 [XTU88834.1]
  ACMFNG_03300 (BgaS) [XTU90331.1]
  ACMFNG_08805 (BgaS) [XTU90739.1]
GH12
  ACMFNG_08815 [XTU89470.1]
  ACMFNG_06910 [XTU89123.1]
GH13
  ACMFNG_05480 [XTU90710.1]
  ACMFNG_05485 [XTU88866.1]
GH16
  ACMFNG_08790 [XTU89466.1]
  ACMFNG_03315 [XTU90334.1]
GH18+CBM2+GH18
  ACMFNG_09040 (fragment) [XTU90746.1]
GH35
  ACMFNG_04935 (GlmA) [XTU90615.1]
GH50
  ACMFNG_08810 [XTU89469.1]
GH57
  ACMFNG_07010 [XTU89141.1]
  ACMFNG_09860 [XTU89650.1]
  ACMFNG_05310 [XTU88836.1]
  ACMFNG_04350 (AmyA) [XTU90511.1]
  ACMFNG_02270 [XTU90152.1]
GH122
  ACMFNG_03620 [XTU90692.1]
GH161
  ACMFNG_08785 [XTU89465.1]
GH176
  ACMFNG_10200 [XTU89715.1]
GT2
  ACMFNG_00595 [XTU90661.1]
  ACMFNG_09665 [XTU89620.1]
  ACMFNG_05420 [XTU88855.1]
  ACMFNG_03220 [XTU90318.1]
  ACMFNG_00655 [XTU89852.1]
  ACMFNG_06625 [XTU89078.1]
  ACMFNG_08765 (fragment) [XTU89461.1]
GT4
  ACMFNG_09690 [XTU89625.1]
  ACMFNG_08965 (fragment) [XTU89495.1]
  ACMFNG_09680 [XTU89623.1]
  ACMFNG_09660 [XTU89619.1]
  ACMFNG_09670 [XTU89621.1]
  ACMFNG_09685 [XTU89624.1]
  ACMFNG_09675 [XTU89622.1]
  ACMFNG_02020 [XTU90107.1]
  ACMFNG_06605 [XTU89074.1]
  ACMFNG_06165 (fragment) [XTU88991.1]
  ACMFNG_04570 [XTU90548.1]
  ACMFNG_06590 (fragment) [XTU89071.1]
  ACMFNG_06595 [XTU89072.1]
  ACMFNG_08865 (fragment) [XTU89480.1]
GT5
  ACMFNG_02830 [XTU90249.1]
GT35
  ACMFNG_00275 (MalP) [XTU89784.1]
GT55
  ACMFNG_06090 (MpgS) [XTU88976.1]
GT66
  ACMFNG_08975 (fragment) [XTU89496.1]
  ACMFNG_05115 [XTU90647.1]
  ACMFNG_06675 (fragment) [XTU89087.1]
GT81
  ACMFNG_02180 [XTU90136.1]
GTnc
  ACMFNG_01500 [XTU90005.1]
CE14
  ACMFNG_04985 [XTU90623.1]
CBM5+GH18
  ACMFNG_09045 (fragment) [XTU89505.1]
CBM48+CBM34+GH13
  ACMFNG_02290 [XTU90156.1]

Name of this entry: Pyrococcus woesei DSM 3773.